Organism: Lanius ludovicianus. Proteins placed by automatic annotation (unreviewed entries).

Member: succinate-semialdehyde dehydrogenase (NAD(+)) (EC 1.2.1.24); succinate-semialdehyde dehydrogenase [NAD(P)(+)] (EC 1.2.1.16). Genes: Aldh5a1 (LANLUD_R04129, A0A7K5RP60)
  succinate semialdehyde + NAD(+) + H2O = succinate + NADH + 2 H(+) [RHEA:13217]

Pathway: 4-aminobutanoate degradation (amino-acid degradation) in Lanius ludovicianus.
